MapMan bin: Vesicle trafficking > post-Golgi trafficking > target membrane fusion > regulation > regulatory ATPase (NSF/SEC18)
Species: Chlamydomonas reinhardtii
Database: MapMan bin assignment (PLAZA 5.0)
Identifier: 22.3.5.2.4
Parent bin: Vesicle trafficking > post-Golgi trafficking > target membrane fusion > regulation

Genes assigned to this bin (1):
- CHLRE_10g461250v5 (uncharacterized protein)
